NADH dehydrogenase in Aminomonas paucivorans DSM 12260

Genome GCF_000165795.1 (Synergistota); 4 of 15 orthologous groups present.

- NuoG, NADH dehydrogenase/NADH:ubiquinone oxidoreductase 75 kD subunit (chain G) (COG1034; EC 7.1.1.2): APAU_RS01075 (WP_006299800.1, 106 aa), APAU_RS02610 (WP_006300115.1, 248 aa), APAU_RS06990 (WP_040344970.1, 106 aa)
- NuoI, Formate hydrogenlyase subunit 6/NADH:ubiquinone oxidoreductase 23 kD subunit (chain I) (COG1143; EC 7.1.1.2): APAU_RS01170 (WP_006299820.1, 597 aa), APAU_RS07665 (WP_198003999.1, 359 aa), APAU_RS07745 (WP_006301157.1, 137 aa)
- NuoF, NADH:ubiquinone oxidoreductase, NADH-binding 51 kD subunit (chain F) (COG1894; EC 7.1.1.2): APAU_RS01170 (WP_006299820.1, 597 aa), APAU_RS01210 (WP_006299827.1, 597 aa), APAU_RS02605 (WP_006300114.1, 621 aa)
- NuoE, NADH:ubiquinone oxidoreductase 24 kD subunit (chain E) (COG1905; EC 7.1.1.2): APAU_RS01160 (WP_040344796.1, 157 aa), APAU_RS01200 (WP_006299825.1, 172 aa), APAU_RS02600 (WP_006300113.1, 162 aa), APAU_RS11675 (WP_006301960.1, 94 aa), APAU_RS13595 (WP_006301850.1, 99 aa)
Not found in this genome: NuoB (COG0377), NuoD (COG0649), NuoK (COG0713), NuoA (COG0838), NuoJ (COG0839), NuoC (COG0852), NuoH (COG1005), NuoN (COG1007), NuoM (COG1008), NuoL (COG1009), NDUFA12 (COG3761)
